Organism: Paraburkholderia phenazinium. Proteins placed by automatic annotation (unreviewed entries).

Sub-pathway: CoA from (R)-pantothenate
Step 1 of 5: pantothenate kinase (EC 2.7.1.33). Genes: coaX (SAMN05444165_6061, A0A1N6L585)
  (R)-pantothenate + ATP = (R)-4'-phosphopantothenate + ADP + H(+) [RHEA:16373]
Step 3 of 5: phosphopantothenoylcysteine decarboxylase (EC 4.1.1.36); phosphopantothenate--cysteine ligase (CTP) (EC 6.3.2.5). Genes: coaBC (SAMN05444165_5646, A0A1N6L1X6)
  N-[(R)-4-phosphopantothenoyl]-L-cysteine + H(+) = (R)-4'-phosphopantetheine + CO2 [RHEA:16793]
  (R)-4'-phosphopantothenate + L-cysteine + CTP = N-[(R)-4-phosphopantothenoyl]-L-cysteine + CMP + diphosphate + H(+) [RHEA:19397]
Step 4 of 5: pantetheine-phosphate adenylyltransferase (EC 2.7.7.3). Genes: coaD (SAMN05444165_5970, A0A1N6L4Q2)
  (R)-4'-phosphopantetheine + ATP + H(+) = 3'-dephospho-CoA + diphosphate [RHEA:19801]
Step 5 of 5: dephospho-CoA kinase (EC 2.7.1.24). Genes: coaE (SAMN05444165_7633, A0A1N6LIR5)
  3'-dephospho-CoA + ATP = ADP + CoA + H(+) [RHEA:18245]

Pathway: coenzyme A biosynthesis (cofactor biosynthesis) in Paraburkholderia phenazinium.
